Non-homologous end-joining - Delphinus delphis (saddleback dolphin)
KEGG pathway ddp03450
Organism: Delphinus delphis (saddleback dolphin) (Eukaryotes > Animals > Mammals > Artiodactyla)
The steps and any description are KEGG's general ones. This genome's genes are matched to them by orthology.
Class: Genetic Information Processing > Replication and repair

## Genes
  DNTT (132439343): (RefSeq) DNA nucleotidylexotransferase [K00977; EC 2.7.7.31]
  POLL (132439684): (RefSeq) DNA polymerase lambda isoform X1 [K03512; EC 2.7.7.7, 4.2.99.-]
  POLM (132430889): (RefSeq) LOW QUALITY PROTEIN: DNA-directed DNA/RNA polymerase mu [K03513; EC 2.7.7.7]
  FEN1 (132429971): flap endonuclease-1 [K04799; EC 3.1.-.-]
  PRKDC (132440424): (RefSeq) DNA-dependent protein kinase catalytic subunit isoform X1 [K06642; EC 2.7.11.1]
  LIG4 (132413690): (RefSeq) DNA ligase 4 [K10777; EC 6.5.1.1]
  MRE11 (132429597): double-strand break repair protein MRE11 [K10865]
  RAD50 (132423299): DNA repair protein RAD50 [K10866; EC 3.6.-.-]
  XRCC6 (132434120): ATP-dependent DNA helicase 2 subunit 1 [K10884]
  XRCC5 (132428382): ATP-dependent DNA helicase 2 subunit 2 [K10885]
  XRCC4 (132423444): DNA-repair protein XRCC4 [K10886]
  DCLRE1C (132421103): DNA cross-link repair 1C protein [K10887; EC 3.1.-.-]
  NHEJ1 (132428360): non-homologous end-joining factor 1 [K10980]
